# RNA processing > RNA surveillance

Organism: Fragaria vesca
Source: MapMan bin assignment (PLAZA 5.0)

RNA processing > RNA surveillance > exosome complex (29):
- FvH4_2g36930
- FvH4_5g30510
- FvH4_2g10710
- FvH4_6g23810
- FvH4_4g06170
- FvH4_3g31780
- FvH4_4g15330
- FvH4_2g27950
- FvH4_6g01510
- FvH4_5g26690
- FvH4_2g30520
- FvH4_6g45480
- FvH4_6g40740
- FvH4_6g43150
- FvH4_2g35660
- FvH4_5g05270
- FvH4_2g38640
- FvH4_3g37880
- FvH4_2g24140
- FvH4_6g51330
- FvH4_1g10170
- FvH4_3g20190
- FvH4_1g30420
- FvH4_1g30010
- FvH4_1g28500
- FvH4_5g28050
- FvH4_5g19710
- FvH4_2g00580
- FvH4_6g51542

RNA processing > RNA surveillance > mRNA deadenylation-dependent decay (23):
FvH4_2g18840 FvH4_2g26510 FvH4_3g15840 FvH4_3g25640 FvH4_3g25960 FvH4_3g27710 FvH4_3g33920 FvH4_3g34620 FvH4_3g41980 FvH4_3g42820 FvH4_3g42970 FvH4_4g28240 FvH4_5g18220 FvH4_5g37360 FvH4_6g03690 FvH4_6g15190 FvH4_6g19510 FvH4_6g21630 FvH4_6g39760 FvH4_7g09190 FvH4_7g09200 FvH4_7g10770 FvH4_7g13810

RNA processing > RNA surveillance > non-canonical RNA decapping and decay (3):
- FvH4_2g38700
- FvH4_5g20680
- FvH4_5g21470

Identifier: 16.4
Parent bin: RNA processing
Child terms with annotated genes: RNA processing > RNA surveillance > exosome complex (29); RNA processing > RNA surveillance > mRNA deadenylation-dependent decay (23); RNA processing > RNA surveillance > non-canonical RNA decapping and decay (3)
